Regulon: Bv7_158010_kchi targets
Species: Beta vulgaris
Database: PlantRegMap
Method: promoter scan with the factor's binding motif, no further support

Genes with the motif in their promoter (594):
Bv1_000840_pchj, Bv1_000900_djas, Bv1_001420_jfuq, Bv1_001800_pxgh, Bv1_002120_hdgf, Bv1_002190_gtmz, Bv1_002590_nyks, Bv1_002780_irnk, Bv1_002970_spiz, Bv1_003310_oefn, Bv1_003360_mzed, Bv1_003420_ungn, Bv1_003490_qqms, Bv1_003960_dren, Bv1_004050_rawf, Bv1_004090_exom, Bv1_005320_xngr, Bv1_005510_iqjh, Bv1_005640_zdui, Bv1_006590_xhte, Bv1_007290_jjmy, Bv1_008300_trzc, Bv1_008730_eygk, Bv1_009250_xmsm, Bv1_009350_zaew,
Bv1_009530_rznm, Bv1_009580_ogpe, Bv1_009620_irrt, Bv1_010360_wtoh, Bv1_010750_sghe, Bv1_010770_rsxc, Bv1_011030_pzmq, Bv1_011130_tyza, Bv1_011760_gtwy, Bv1_011840_xsqo, Bv1_012040_sgry, Bv1_012090_ffjk, Bv1_012450_wyhf, Bv1_012650_corr, Bv1_012880_gzfq, Bv1_013831z180, Bv1_014060_gwsx, Bv1_014270_zory, Bv1_014400_wkij, Bv1_014981z221, Bv1_015240_ftxc, Bv1_016110_ghsy, Bv1_016271z234, Bv1_016550_mfjd, Bv1_017840_jhfd,
Bv1_018000_grua, Bv1_018280_keaa, Bv1_018730_rzfg, Bv1_019190_icyq, Bv1_020940_guem, Bv1_022961z321, Bv2_023570_xxaq, Bv2_024670_tofd, Bv2_024750_cqqc, Bv2_025420_axky, Bv2_025540_otig, Bv2_025570_aetz, Bv2_026140_dutm, Bv2_026830_asay, Bv2_027080_zdoy, Bv2_027940_yjea, Bv2_028010_uejs, Bv2_028370_yfeg, Bv2_028610_jppd, Bv2_029290_wqtu, Bv2_029710_dytg, Bv2_029890_gxek, Bv2_030100_xyfu, Bv2_030220_eyqr, Bv2_030830_qcxu,
Bv2_030950_iocg, Bv2_031010_kwnt, Bv2_031280_uige, Bv2_032420_uafc, Bv2_033200_kokn, Bv2_033610_cqxz, Bv2_035440_xgwt, Bv2_036880_ugrg, Bv2_037310_qqwg, Bv2_037581z448, Bv2_037831z456, Bv2_037931z463, Bv2_038330_kifu, Bv2_038881z494, Bv2_038971z499, Bv2_038990_nqpe, Bv2_039190_cqjs, Bv2_039360_yzyu, Bv2_039451z520, Bv2_039510_hywu, Bv2_039520_zsrx, Bv2_039551z524, Bv2_039811z538, Bv2_040111z547, Bv2_040300_xrpk,
Bv2_040650_gupr, Bv2_040871z562, Bv2_041690_josd, Bv2_041830_atex, Bv2_042010_hnmk, Bv2_042470_ypek, Bv2_043100_ehwi, Bv2_043410_yuwy, Bv2_043620_issn, Bv2_043980_ckno, Bv2_044010_sooi, Bv2_044160_merq, Bv2_045880_uyam, Bv2_046780_sfha, Bv2_047140_szjp, Bv2_047390_ygze, Bv2_047701z672, Bv3_047980_ftmn, Bv3_049060_iyqe, Bv3_049680_rihe, Bv3_049740_wyjk, Bv3_050280_jjft, Bv3_050980_ewna, Bv3_051320_dudg, Bv3_051610_zttw,
Bv3_051820_nxmx, Bv3_053230_hwkc, Bv3_053300_xntm, Bv3_053320_ikwd, Bv3_053520_tywj, Bv3_054160_ywua, Bv3_054640_tnnz, Bv3_056200_gsfa, Bv3_056431z711, Bv3_056940_inzs, Bv3_057000_koiz, Bv3_057210_exji, Bv3_057331z727, Bv3_057820_ywaa, Bv3_057960_gant, Bv3_058011z741, Bv3_058070_ijjg, Bv3_058080_fkgu, Bv3_058190_qtqx, Bv3_058950_artk, Bv3_060140_qndu, Bv3_061210_auoq, Bv3_062110_yrpi, Bv3_062340_hpte, Bv3_062560_kcar,
Bv3_062660_ecfo, Bv3_062680_mdnn, Bv3_062690_frhf, Bv3_062951z805, Bv3_063540_gqsc, Bv3_063800_quxt, Bv3_064910_jhrt, Bv3_065150_jnsm, Bv3_065590_qjnk, Bv3_066230_iacd, Bv3_066400_kpyc, Bv3_066950_itpc, Bv3_067220_hrds, Bv3_067520_ppjj, Bv3_069960_onws, Bv3_070051z911, Bv3_070290_ogqu, Bv3_070570_dtkw, Bv4_072490_ozoq, Bv4_072530_migu, Bv4_072760_jduk, Bv4_072880_cksm, Bv4_073430_tehx, Bv4_074390_ourj, Bv4_074620_fono,
Bv4_074930_mers, Bv4_076120_zurh, Bv4_076700_edqg, Bv4_077000_omrz, Bv4_077040_zyrf, Bv4_077340_doya, Bv4_077560_utxm, Bv4_079360_xhxe, Bv4_079800_yfga, Bv4_079990_duqz, Bv4_080230_iiuj, Bv4_081511z977, Bv4_081530_kikr, Bv4_081740_iiks, Bv4_082200_aqse, Bv4_082410_mmyg, Bv4_083190_muce, Bv4_083580_mtqi, Bv4_083710_zqha, Bv4_084180_ycnc, Bv4_084300_ckkx, Bv4_084310_xcxr, Bv4_084350_erjh, Bv4_084770_kgax, Bv4_085651z1062,
Bv4_086420_hqgp, Bv4_086860_rxfn, Bv4_086871z1090, Bv4_087300_efce, Bv4_087670_eqta, Bv4_087810_geuw, Bv4_088110_efqj, Bv4_088320_fwja, Bv4_089410_cssp, Bv4_089470_tijh, Bv4_089810_apcj, Bv4_090590_xxzp, Bv4_090960_anhi, Bv4_091280_sfzp, Bv4_091560_asyi, Bv4_091750_rown, Bv4_092300_canj, Bv4_092370_cxsc, Bv4_094151z1200, Bv4_094410_gszm, Bv4_095090_knhe, Bv4_095781z1250, Bv4_095790_kscz, Bv4_095800_rgfa, Bv4_096530_ozyh,
Bv4_097000_hmgm, Bv4_097280_uiny, Bv5_098320_mkhi, Bv5_098660_quxe, Bv5_098830_ywyo, Bv5_098890_tqes, Bv5_099050_ftxj, Bv5_099420_dudi, Bv5_099910_warg, Bv5_100450_ygei, Bv5_100480_xcnx, Bv5_100690_cgfy, Bv5_101210_ujhx, Bv5_101220_gwan, Bv5_101970_hwgj, Bv5_102380_otmn, Bv5_102820_sdnn, Bv5_104820_tzky, Bv5_105440_sokw, Bv5_106490_fawt, Bv5_107160_onrc, Bv5_107680_opkg, Bv5_107770_cqzs, Bv5_109010_kqwg, Bv5_109710_mfgh,
Bv5_111000_ncra, Bv5_111110_ecah, Bv5_111471z1531, Bv5_112000_gopc, Bv5_112430_teig, Bv5_112710_hchx, Bv5_112730_efik, Bv5_113530_ofgq, Bv5_114650_hiep, Bv5_115000_exyn, Bv5_116030_pama, Bv5_116420_qdug, Bv5_116510_aucf, Bv5_116610_ewoo, Bv5_116990_rsox, Bv5_117530_sxmu, Bv5_117740_dzme, Bv5_118420_dtwq, Bv5_119080_qfsa, Bv5_119790_pora, Bv5_119890_usaz, Bv5_120760_hefk, Bv5_121000_kpyy, Bv5_121600_apwt, Bv5_121850_runy,
Bv5_122340_gsnu, Bv5_123150_tjpn, Bv5_123460_awqj, Bv5_123770_zche, Bv5_124151z1696, Bv5_124610_jfkc, Bv5_126050_qnfy, Bv5_126260_ftue, Bv5_126460_fsuf, Bv5_126630_ehhd, Bv5_126870_gutd, Bv6_127280_dycw, Bv6_127440_daxq, Bv6_127570_zmtd, Bv6_129840_ycng, Bv6_130130_csik, Bv6_130640_ssnu, Bv6_131000_xxzs, Bv6_131331z1805, Bv6_131920_ekns, Bv6_132560_sazd, Bv6_132580_zkyr, Bv6_132980_satj, Bv6_133430_gxzr, Bv6_133510_sywa,
Bv6_133520_ayus, Bv6_134360_tyde, Bv6_135420_pesy, Bv6_135480_ktgm, Bv6_135920_agmc, Bv6_136420_wgyk, Bv6_137190_ntog, Bv6_137730_qkxw, Bv6_137800_eycn, Bv6_137861z1841, Bv6_137960_fwdt, Bv6_137970_zweq, Bv6_139811z1884, Bv6_140171z1893, Bv6_140291z1898, Bv6_141021z1913, Bv6_141130_yujg, Bv6_141181z1918, Bv6_142071z1953, Bv6_142730_sojk, Bv6_142750_smcu, Bv6_142860_hngs, Bv6_143581z2014, Bv6_143610_xptg, Bv6_143721z2021,
Bv6_143860_zgan, Bv6_144341z2056, Bv6_145661z2105, Bv6_145681z2107, Bv6_146380_hypt, Bv6_146390_yezp, Bv6_146480_hwgx, Bv6_146691z2138, Bv6_147780_sxrd, Bv6_148230_nsuc, Bv6_148690_cwdk, Bv6_149110_dpky, Bv6_149360_grfy, Bv6_150580_ggaw, Bv6_150950_dcji, Bv6_151680_drnm, Bv6_151960_yixz, Bv6_152940_miai, Bv6_153420_epxo, Bv6_153980_hihh, Bv6_155931z2233, Bv6_156240_ynry, Bv6_156391z2256, Bv6_156391z2257, Bv6_156421z2261,
Bv7_156651z2267, Bv7_156790_fwwi, Bv7_157730_wzhn, Bv7_158180_jsqu, Bv7_159160_zgup, Bv7_159351z2285, Bv7_159390_suoj, Bv7_159480_mizc, Bv7_160200_gxzo, Bv7_160230_qscy, Bv7_161450_dxky, Bv7_161911z2332, Bv7_162010_thhe, Bv7_162161z2337, Bv7_162520_mfxz, Bv7_162760_yqia, Bv7_162780_jhfn, Bv7_163200_eihj, Bv7_163820_rrim, Bv7_163910_yxco, Bv7_164021z2400, Bv7_164610_tfja, Bv7_164621z2429, Bv7_164670_enyn, Bv7_165480_prjg,
Bv7_165660_efzf, Bv7_166190_cmyu, Bv7_166291z2512, Bv7_167510_hfuz, Bv7_168820_kkpi, Bv7_168880_agpd, Bv7_168890_ueuu, Bv7_169030_hqwu, Bv7_169370_ujfo, Bv7_170130_eynj, Bv7_170360_zgza, Bv7_170451z2589, Bv7_171650_znyz, Bv7_172010_shku, Bv7_173510_kuhu, Bv7_173940_axnz, Bv7_173950_zudz, Bv7_174450_prka, Bv7_174470_hsad, Bv7_174690_ktso, Bv7_175160_upkn, Bv7_175900_tgyy, Bv7_176160_wntt, Bv7_176660_tgia, Bv7_177360_rasf,
Bv7_177361z2622, Bv7_177620_jcem, Bv7_178030_xpot, Bv7_178070_ynmu, Bv7_178370_zkfo, Bv7_178410_sgjn, Bv7_179330_wsxw, Bv7_179810_aypm, Bv7_180451z2686, Bv7_180480_gezh, Bv7_180491z2688, Bv7_180651z2696, Bv8_180900_cygy, Bv8_181350_ouaf, Bv8_181470_emae, Bv8_182250_amkx, Bv8_182450_hisu, Bv8_182630_efmo, Bv8_182990_afqo, Bv8_183040_oqud, Bv8_183100_jmyj, Bv8_183480_emcq, Bv8_184770_ifjr, Bv8_185110_tyjs, Bv8_185120_ngyr,
Bv8_185460_xigt, Bv8_185901z2735, Bv8_186890_hjzp, Bv8_187080_yjhw, Bv8_187300_ozks, Bv8_187910_woqj, Bv8_188421z2832, Bv8_188670_muyj, Bv8_188881z2852, Bv8_189990_jkdy, Bv8_190290_tyoi, Bv8_190460_kyrm, Bv8_190620_hfmn, Bv8_191480_yepp, Bv8_191490_frfj, Bv8_192460_rjtm, Bv8_193790_xrnh, Bv8_194060_eeyd, Bv8_194880_magc, Bv8_195030_xfag, Bv8_195300_puof, Bv8_195330_sorc, Bv8_195340_ndws, Bv8_195560_jcjh, Bv8_196130_qeeq,
Bv8_196700_qeau, Bv8_198540_yocn, Bv8_198720_xjoi, Bv8_198730_khqq, Bv8_199451z2948, Bv8_199610_iiri, Bv8_200030_pkyf, Bv8_200350_akki, Bv8_200690_pxgw, Bv8_200750_cpfn, Bv8_201710_zryc, Bv8_201810_qdzz, Bv8_202150_rqoa, Bv9_202710_keyx, Bv9_203570_geqf, Bv9_204740_wqnk, Bv9_204751z3031, Bv9_207150_qsws, Bv9_207161z3093, Bv9_207161z3094, Bv9_207420_eind, Bv9_207740_geco, Bv9_207780_srxh, Bv9_207840_wmqz, Bv9_208000_fcya,
Bv9_209230_cxpu, Bv9_211290_chfe, Bv9_211410_kzca, Bv9_211811z3265, Bv9_211850_dgqj, Bv9_212401z3276, Bv9_212410_emws, Bv9_212420_eaqt, Bv9_213230_caoj, Bv9_214200_rtru, Bv9_214260_qngj, Bv9_214360_uqro, Bv9_214770_yxcg, Bv9_215060_ajar, Bv9_215430_usps, Bv9_215920_khns, Bv9_216180_hmri, Bv9_216210_yetr, Bv9_216860_tmjz, Bv9_216920_hwem, Bv9_217930_tufz, Bv9_218190_sxzk, Bv9_218250_adyz, Bv9_218310_eope, Bv9_218440_qnyp,
Bv9_219390_qgqq, Bv9_219400_jqpq, Bv9_220280_uokx, Bv9_220520_simc, Bv9_221250_jhjr, Bv9_221460_zwrp, Bv9_223190_cppa, Bv9_224700_trzx, Bv9_224901z3345, Bv9_226001z3376, Bv_000050_fegq, Bv_000180_gfzt, Bv_000901z23, Bv_001210_dqhn, Bv_001351z33, Bv_001370_wxdy, Bv_001851z52, Bv_002071z66, Bv_002600_mhch, Bv_003070_zitj, Bv_003300_iwmx, Bv_003570_qsqa, Bv_004260_grqa, Bv_004381z144, Bv_004550_dzif,
Bv_004630_emyw, Bv_004660_ycyk, Bv_005800_ppiw, Bv_005911z182, Bv_006010_ajds, Bv_006800_uesk, Bv_007210_orig, Bv_007450_ojfj, Bv_007880_mscr, Bv_007930_mwxe, Bv_008060_ujgo, Bv_008171z252, Bv_008510_fqtj, Bv_008730_qony, Bv_011791z362, Bv_012080_sqjh, Bv_012731z395, Bv_012970_tpju, Bv_013140_rqgk, Bv_013240_gpfq, Bv_014610_zthk, Bv_014720_pzck, Bv_015580_efrj, Bv_015760_irkm, Bv_015861z548,
Bv_016441z606, Bv_016591z619, Bv_018620_gnsh, Bv_018641z985, Bv_019061z1076, Bv_019351z1148, Bv_019441z1164, Bv_020171z1320, Bv_020910_deuq, Bv_020951z1440, Bv_020961z1444, Bv_022121z1658, Bv_022241z1691, Bv_022740_fgwp, Bv_023091z1860, Bv_023721z2006, Bv_024351z2093, Bv_024571z2138, Bv_026031z2453, Bv_026541z2564, Bv_027101z2694, Bv_027311z2736, Bv_027660_dfms, Bv_028101z2912, Bv_028680_ketm,
Bv_030091z3404, Bv_030860_twoc, Bv_030971z3685, Bv_031711z3882, Bv_031791z3907, Bv_031861z3929, Bv_031920_nzio, Bv_032011z3949, Bv_032591z4135, Bv_033261z4401, Bv_034871z4899, Bv_036001z5352, Bv_037021z5779, Bv_040490_jkqa, Bv_040781z7583, Bv_041001z7672, Bv_041421z7924, Bv_042471z8695, Bv_042661z8869
